Organism: Pitta sordida. Proteins placed by automatic annotation (unreviewed entries).

Sub-pathway: (S)-allantoin from urate
Step 1 of 3: factor independent urate hydroxylase (EC 1.7.3.3). Genes: Uox (PITSOR_R12406, A0A851F5P1)
  urate + O2 + H2O = 5-hydroxyisourate + H2O2 [RHEA:21368]

Pathway: urate degradation (purine metabolism) in Pitta sordida.
